A KEGG organism pathway
Organism: Lates calcarifer (barramundi perch) (Eukaryotes > Animals > Fishes > other Teleostei)
The steps and any description are KEGG's general ones. This genome's genes are matched to them by orthology.

Interactions and regulation (reference wiring, genes placed by orthology):
* rptor binds mtor.
* mtor binds mlst8.
* The complex of rptor + mtor + mlst8 inhibits the complex of ulk2 + atg13 + atg101 by phosphorylation.
* The complex of rptor + mtor + mlst8 activates igbp1/108890667 [IGBP1]/108890953 [IGBP1].
* igbp1/108890667 [IGBP1]/108890953 [IGBP1] activates ppp2cab/108875225 [PPP2C]/108882943 [PPP2C].
* ppp2cab/108875225 [PPP2C]/108882943 [PPP2C] inhibits the complex of ulk2 + atg13 + atg101 by dephosphorylation.
* ulk2 activates atg13.
* atg13 binds atg101.
* pik3c3 activates 1-Phosphatidyl-D-myo-inositol by phosphorylation.
* 108896745 [ATG10L]/108898216 [ATG10L] activates atg12.
* atg5/108891182 [ATG5] binds atg12.
* atg16l1 binds the complex of atg12 + atg5/108891182 [ATG5].
* The complex of atg16l1 + atg12 + atg5/108891182 [ATG5] indirectly activates gabarapa group (gabarapa, gabarapl2, zgc:92606, 108894307 [GABARAP]).
* The complex of atg16l1 + atg12 + atg5/108891182 [ATG5] activates atg3.
* atg3 activates gabarapa group.
* atg4da group (atg4da, atg4b, atg4c, 108898650 [ATG4]) activates gabarapa group.
* atg4da group inhibits the complex of gabarapa group + Phosphatidylethanolamine.
* atg7 activates atg12 and gabarapa group.

Genes:
* pik3c3 (108903074): phosphatidylinositol 3-kinase catalytic subunit type 3 isoform X2 [K00914; EC 2.7.1.137]
* 108875225: serine/threonine-protein phosphatase 2A catalytic subunit beta isoform [K04382; EC 3.1.3.16]
* 108882943: serine/threonine-protein phosphatase 2A catalytic subunit alpha isoform isoform X1 [K04382; EC 3.1.3.16]
* ppp2cab (108893912): serine/threonine-protein phosphatase 2A catalytic subunit alpha isoform [K04382; EC 3.1.3.16]
* mtor (108882623): LOW QUALITY PROTEIN: serine/threonine-protein kinase mTOR [K07203; EC 2.7.11.1]
* rptor (108884551): regulatory-associated protein of mTOR isoform X1 [K07204]
* mlst8 (108890786): target of rapamycin complex subunit lst8 [K08266]
* ulk2 (108900310): serine/threonine-protein kinase ULK2 [K08269; EC 2.7.11.1]
* atg13 (108892898): autophagy-related protein 13 isoform X1 [K08331]
* pik3r4 (108881848): LOW QUALITY PROTEIN: phosphoinositide 3-kinase regulatory subunit 4 [K08333; EC 2.7.11.1]
* becn1 (108898733): LOW QUALITY PROTEIN: beclin-1 [K08334]
* atg12 (108887314): ubiquitin-like protein ATG12 [K08336]
* atg7 (108890085): ubiquitin-like modifier-activating enzyme ATG7 [K08337]
* atg5 (108883165): autophagy protein 5 [K08339]
* 108891182: autophagy protein 5 [K08339]
* gabarapa (108880006): GABA(A) receptor-associated protein a [K08341]
* zgc:92606 (108887330): gamma-aminobutyric acid receptor-associated protein-like 1 [K08341]
* 108894307: gamma-aminobutyric acid receptor-associated protein-like 2 [K08341]
* gabarapl2 (108901949): gamma-aminobutyric acid receptor-associated protein-like 2 isoform X1 [K08341]
* atg4da (108875953): cysteine protease atg4da [K08342; EC 3.4.22.-]
* atg4b (108878972): cysteine protease ATG4B [K08342; EC 3.4.22.-]
* atg4c (108897148): cysteine protease ATG4C [K08342; EC 3.4.22.-]
* 108898650: LOW QUALITY PROTEIN: cysteine protease atg4da [K08342; EC 3.4.22.-]
* atg3 (108902555): ubiquitin-like-conjugating enzyme ATG3 isoform X1 [K08343]
* igbp1 (108875492): immunoglobulin-binding protein 1 [K17606]
* 108890667: immunoglobulin-binding protein 1b-like [K17606]
* 108890953: immunoglobulin-binding protein 1 [K17606]
* 108896745: ubiquitin-like-conjugating enzyme ATG10 isoform X1 [K17888]
* 108898216: LOW QUALITY PROTEIN: ubiquitin-like-conjugating enzyme ATG10 [K17888]
* atg16l1 (108902937): autophagy-related protein 16-1 isoform X1 [K17890]
* atg2a (108872559): autophagy-related protein 2 homolog A [K17906]
* atg2b (108892528): autophagy-related protein 2 homolog B [K17906]
* atg9a (108874971): LOW QUALITY PROTEIN: autophagy-related protein 9A [K17907]
* atg9b (108883363): autophagy-related protein 9B [K17907]
* 108875998: LOW QUALITY PROTEIN: WD repeat domain phosphoinositide-interacting protein 1-like [K17908]
* wipi2 (108877651): WD repeat domain phosphoinositide-interacting protein 2 isoform X1 [K17908]
* wipi1 (108897923): LOW QUALITY PROTEIN: WD repeat domain phosphoinositide-interacting protein 1 [K17908]
* atg101 (108893740): autophagy-related protein 101 [K19730]

Name of this pathway: Autophagy - other - Lates calcarifer (barramundi perch)
KEGG pathway lcf04136
Class: Cellular Processes > Transport and catabolism

Autophagy is a degradative pathway for the removal of cytoplasmic materials in eukaryotic cells, and is characterized by the formation of a double-membrane structure called the autophagosome, either in a housekeeping capacity or during stress and senescence. The process of autophagy could be divided into several stages: induction, vesicle nucleation, elongation and closure, and fusion and digestion. Most essential autophagic machineries are conserved throughout eukaryotes (see map04140 for animals and map04138 for fungi). This map is for other eukaryotes including plants and protists, where autophagy related genes (ATGs) play similar roles in the life cycle. However, autophagy has been relatively less studied in lower eukaryotes.
